Solute transport > primary active transport > V-type ATPase complex > peripheral V1 subcomplex > subunit G
Magnolia biondii, MapMan bin assignment (PLAZA 5.0)

Identifier: 24.1.1.2.7
Parent bin: Solute transport > primary active transport > V-type ATPase complex > peripheral V1 subcomplex

Genes assigned to this bin (2):
- MBI07_g19313_MAGBIO
- MBI15_g19326_MAGBIO
